Protein homeostasis > ubiquitin-proteasome system > ubiquitin-fold protein conjugation > Cullin-based ubiquitylation complexes > CUL4-DDB1 E3 ubiquitin ligase complexes > core adapter component DDB1
Cucumis sativus L., MapMan bin assignment (PLAZA 5.0)

Identifier: 19.2.2.8.3.2
Parent bin: Protein homeostasis > ubiquitin-proteasome system > ubiquitin-fold protein conjugation > Cullin-based ubiquitylation complexes > CUL4-DDB1 E3 ubiquitin ligase complexes

Genes assigned to this bin (1):
- CsaV3_1G037020
